ecModel (Yeast-Species-GEMs, ec_Komagataella_pastoris_GEM): Tryptophan metabolism
Organism: Komagataella pastoris (genes given as their S. cerevisiae orthologs)
32 reactions and 11 genes.

1. Tryptamine:oxygen oxidoreductase(deaminating) (r_4744), EC 1.4.3.22, 1.4.3.4, 1.4.3.6
   H2O + oxygen + tryptamine → ammonium + hydrogen peroxide + indol-3-ylacetaldehyde  (cytoplasm)
   Genes: PAS_chr4_0621

2. aldehyde dehydrogenase (indole-3-acetaldehyde, NADP) (No1) (r_0177No1)
   H2O + indol-3-ylacetaldehyde + NADP(+) + 5.2411e-06 prot_P40047 → 2 H+ + indole-3-acetate + NADPH  (cytoplasm)
   Genes: ALD5

3. aldehyde dehydrogenase (acetylaldehyde, NAD) (No1) (r_0174No1)
   acetaldehyde [mitochondrion] + H2O [mitochondrion] + NAD [mitochondrion] + 7.7375e-06 prot_P40047 [cytoplasm] → acetate [mitochondrion] + 2 H+ [mitochondrion] + NADH [mitochondrion]
   Genes: ALD5

4. aldehyde dehydrogenase (acetylaldehyde, NADP) (No1) (r_0175No1)
   acetaldehyde [mitochondrion] + H2O [mitochondrion] + NADP(+) [mitochondrion] + 7.7375e-06 prot_P40047 [cytoplasm] → acetate [mitochondrion] + 2 H+ [mitochondrion] + NADPH [mitochondrion]
   Genes: ALD5

5. aldehyde dehydrogenase (indole-3-acetaldehyde, NAD) (No1) (r_0176No1)
   H2O [mitochondrion] + indol-3-ylacetaldehyde [mitochondrion] + NAD [mitochondrion] + 5.2411e-06 prot_P40047 [cytoplasm] → 2 H+ [mitochondrion] + indole-3-acetate [mitochondrion] + NADH [mitochondrion]
   Genes: ALD5

6. aldehyde dehydrogenase (indole-3-acetaldehyde, NADP) (No1) (r_0178No1)
   H2O [mitochondrion] + indol-3-ylacetaldehyde [mitochondrion] + NADP(+) [mitochondrion] + 5.2411e-06 prot_P40047 [cytoplasm] → 2 H+ [mitochondrion] + indole-3-acetate [mitochondrion] + NADPH [mitochondrion]
   Genes: ALD5

7. Aminobutyraldehyde dehydrogenase (No1) (r_0201No1)
   4-aminobutanal [mitochondrion] + H2O [mitochondrion] + NAD [mitochondrion] + 5.2411e-06 prot_P40047 [cytoplasm] → gamma-aminobutyrate [mitochondrion] + 2 H+ [mitochondrion] + NADH [mitochondrion]
   Genes: ALD5

8. L-tryptophan:oxygen 2,3-oxidoreductase (decyclizing) (No1) (r_0694No1)
   L-tryptophan + oxygen + 2.3148e-05 prot_P47125 → N-formyl-L-kynurenine  (cytoplasm)
   Genes: BNA2

9. 2-aminoadipate transaminase (arm) (arm_r_0018)
   2-oxoadipic acid + L-glutamate → pmet_r_0018  (cytoplasm)
   Genes: YER152C or ARO8 or BNA3

10. 2-aminoadipate transaminase (No1) (r_0018No1)
   pmet_r_0018 + 1.8038e-07 prot_P10356 → 2-oxoglutarate + L-2-aminoadipate  (cytoplasm)
   Genes: YER152C

11. phenylalanine transaminase (No1) (r_0851No1)
   2-oxoglutarate + L-phenylalanine + 2.3148e-07 prot_P53090 → keto-phenylpyruvate + L-glutamate  (cytoplasm)
   Genes: ARO8

12. phenylalanine transaminase (reversible) (No1) (r_0851_REVNo1)
   keto-phenylpyruvate + L-glutamate + 2.3148e-07 prot_P53090 → 2-oxoglutarate + L-phenylalanine  (cytoplasm)
   Genes: ARO8

13. tryptophan transaminase (No1) (r_1056No1)
   2-oxoglutarate + L-tryptophan + 7.9365e-07 prot_P53090 → indole-3-pyruvate + L-glutamate  (cytoplasm)
   Genes: ARO8

14. tyrosine transaminase (No1) (r_1063No1)
   3-(4-hydroxyphenyl)pyruvate + L-glutamate + 2.3148e-07 prot_P53090 → 2-oxoglutarate + L-tyrosine  (cytoplasm)
   Genes: ARO8

15. 2-aminoadipate transaminase (reversible) (arm) (arm_r_0018_REV)
   2-oxoglutarate + L-2-aminoadipate → pmet_r_0018_REV  (cytoplasm)
   Genes: YER152C or ARO8 or BNA3

16. 2-aminoadipate transaminase (reversible) (No1) (r_0018_REVNo1)
   9.992e-07 prot_P10356 + pmet_r_0018_REV → 2-oxoadipic acid + L-glutamate  (cytoplasm)
   Genes: YER152C

17. 2-aminoadipate transaminase (reversible) (No2) (r_0018_REVNo2)
   9.992e-07 prot_P53090 + pmet_r_0018_REV → 2-oxoadipic acid + L-glutamate  (cytoplasm)
   Genes: ARO8

18. 2-aminoadipate transaminase (reversible) (No3) (r_0018_REVNo3)
   3.6216e-05 prot_P47039 + pmet_r_0018_REV → 2-oxoadipic acid + L-glutamate  (cytoplasm)
   Genes: BNA3

19. tyrosine transaminase (reversible) (No1) (r_1063_REVNo1)
   2-oxoglutarate + L-tyrosine + 5.5556e-07 prot_P53090 → 3-(4-hydroxyphenyl)pyruvate + L-glutamate  (cytoplasm)
   Genes: ARO8

20. 2-aminoadipate transaminase (No2) (r_0018No2)
   pmet_r_0018 + 2.3148e-07 prot_P53090 → 2-oxoglutarate + L-2-aminoadipate  (cytoplasm)
   Genes: ARO8

21. 2-aminoadipate transaminase (No3) (r_0018No3)
   pmet_r_0018 + 1.8038e-07 prot_P47039 → 2-oxoglutarate + L-2-aminoadipate  (cytoplasm)
   Genes: BNA3

22. acetyl-CoA C-acetyltransferase (No1) (r_0103No1)
   2 acetyl-CoA + 0.00026455 prot_P41338 → acetoacetyl-CoA + CoA  (cytoplasm)
   Genes: ERG10

23. acetyl-CoA C-acetyltransferase (reversible) (No1) (r_0103_REVNo1)
   acetoacetyl-CoA + CoA + 5.5556e-11 prot_P41338 → 2 acetyl-CoA  (cytoplasm)
   Genes: ERG10

24. acetyl-CoA C-acetyltransferase (No1) (r_0104No1)
   2 acetyl-CoA [mitochondrion] + 0.00026455 prot_P41338 [cytoplasm] → acetoacetyl-CoA [mitochondrion] + CoA [mitochondrion]
   Genes: ERG10

25. acetyl-CoA C-acetyltransferase (reversible) (No1) (r_0104_REVNo1)
   acetoacetyl-CoA [mitochondrion] + CoA [mitochondrion] + 5.5556e-11 prot_P41338 [cytoplasm] → 2 acetyl-CoA [mitochondrion]
   Genes: ERG10

26. aldehyde dehydrogenase (acetaldehyde, NADP) (No1) (r_0173No1)
   acetaldehyde + H2O + NADP(+) + 7.7375e-06 prot_P40047 → acetate + 2 H+ + NADPH  (cytoplasm)
   Genes: ALD5

27. glycine-cleavage complex (lipoamide) (No1) (r_0505No1)
   dihydrolipoamide [mitochondrion] + NAD [mitochondrion] + 3.0899e-07 prot_P09624 [cytoplasm] + 3.0899e-07 prot_P19262 [cytoplasm] + 3.0899e-07 prot_P20967 [cytoplasm] → H+ [mitochondrion] + lipoamide [mitochondrion] + NADH [mitochondrion]
   Genes: KGD2 and LPD1 and KGD1

28. oxoglutarate dehydrogenase (lipoamide) (No1) (r_0832No1)
   2-oxoglutarate [mitochondrion] + H+ [mitochondrion] + lipoamide [mitochondrion] + 4.2801e-07 prot_P09624 [cytoplasm] + 4.2801e-07 prot_P19262 [cytoplasm] + 4.2801e-07 prot_P20967 [cytoplasm] → CO2 [mitochondrion] + S(8)-succinyldihydrolipoamide [mitochondrion]
   Genes: KGD2 and LPD1 and KGD1

29. oxoglutarate dehydrogenase (dihydrolipoamide S-succinyltransferase) (No1) (r_0831No1)
   CoA [mitochondrion] + S(8)-succinyldihydrolipoamide [mitochondrion] + 3.0899e-07 prot_P09624 [cytoplasm] + 3.0899e-07 prot_P19262 [cytoplasm] + 3.0899e-07 prot_P20967 [cytoplasm] → dihydrolipoamide [mitochondrion] + succinyl-CoA [mitochondrion]
   Genes: KGD2 and LPD1 and KGD1

30. kynurenine 3-monooxygenase (No1) (r_0671No1)
   H+ + L-kynurenine + NADPH + oxygen + 0.00013684 prot_P38169 → 3-hydroxy-L-kynurenine + H2O + NADP(+)  (cytoplasm)
   Genes: BNA4

31. kynurenine aminotransferase (No1) (r_2112No1)
   L-kynurenine + pyruvate + 1.382e-06 prot_P47039 → L-alanine + kynurenic acid  (cytoplasm)
   Genes: BNA3

32. kynurenine aminotransferase (reversible) (No1) (r_2112_REVNo1)
   L-alanine + kynurenic acid + 1.8038e-07 prot_P47039 → L-kynurenine + pyruvate  (cytoplasm)
   Genes: BNA3

Genes: PAS_chr4_0621, YER152C, ARO8, BNA3, ERG10, ALD5, KGD2, LPD1, KGD1, BNA4, BNA2